Cellular respiration > glycolysis
Phyllostachys edulis, MapMan bin assignment (PLAZA 5.0)

Identifier: 2.1
Parent bin: Cellular respiration
Child terms with annotated genes: Cellular respiration > glycolysis > cytosolic glycolysis (49); Cellular respiration > glycolysis > methylglyoxal degradation (11)

Cellular respiration > glycolysis > cytosolic glycolysis (49):
- PH02Gene46404
- PH02Gene25553
- PH02Gene01092
- PH02Gene09444
- PH02Gene34130
- PH02Gene15932
- PH02Gene09148
- PH02Gene04871
- PH02Gene31995
- PH02Gene03493
- PH02Gene40066
- PH02Gene08036
- PH02Gene17086
- PH02Gene13951
- PH02Gene20532
- PH02Gene36929
- PH02Gene16793
- PH02Gene14009
- PH02Gene30125
- PH02Gene00309
- PH02Gene07328
- PH02Gene16146
- PH02Gene19471
- PH02Gene50270
- PH02Gene04290
- PH02Gene31434
- PH02Gene28763
- PH02Gene40103
- PH02Gene05251
- PH02Gene37164
- PH02Gene22834
- PH02Gene03238
- PH02Gene08200
- PH02Gene12335
- PH02Gene14943
- PH02Gene00228
- PH02Gene06295
- PH02Gene04299
- PH02Gene09181
- PH02Gene34323
- PH02Gene13607
- PH02Gene13619
- PH02Gene44982
- PH02Gene24841
- PH02Gene11332
- PH02Gene38290
- PH02Gene04071
- PH02Gene16013
- PH02Gene13353

Cellular respiration > glycolysis > methylglyoxal degradation (11):
PH02Gene00352 PH02Gene04717 PH02Gene07174 PH02Gene12245 PH02Gene12400 PH02Gene19308 PH02Gene22279 PH02Gene26639 PH02Gene30964 PH02Gene43142 PH02Gene45840
